Hexose metabolism in Urechidicola croceus

Class: Carbohydrate metabolism. Proteins placed by automatic annotation (unreviewed entries).

Member: aldose 1-epimerase (EC 5.1.3.3). Genes: LPB138_03130 (A0A1D8P5A1)
  alpha-D-glucose = beta-D-glucose [RHEA:10264]
